# Flagellar assembly - Streptococcus cristatus
KEGG pathway soi02040
Organism: Streptococcus cristatus (Prokaryotes > Bacteria > Bacilli > Streptococcus)
Projected from a reference pathway through KEGG orthologs, so not all of it need apply to this organism.
Class: Cellular Processes > Cell motility

Genes:
- I872_08370: L-cystine ABC transporter substrate-binding component [K02424]
- I872_04005: RNA polymerase sigma factor RpoD [K03086]
